# Clade-specific metabolism > Brassicaceae > glucosinolate biosynthesis

Organism: Pisum sativum
Source: MapMan bin assignment (PLAZA 5.0)

Clade-specific metabolism > Brassicaceae > glucosinolate biosynthesis > secondary modifications (1):
Psat5g143400

Clade-specific metabolism > Brassicaceae > glucosinolate biosynthesis > methylthioalkylmalate isomerase heterodimer (2):
- Psat6g107560
- Psat7g255640

Clade-specific metabolism > Brassicaceae > glucosinolate biosynthesis > methylthioalkylmalate dehydrogenase (IPMDH) (1):
- Psat5g304040

Clade-specific metabolism > Brassicaceae > glucosinolate biosynthesis > benzenic and indolic core structure (3):
Psat2g017360, Psat5g198360, Psat5g198400

Clade-specific metabolism > Brassicaceae > glucosinolate biosynthesis > gamma-glutamyl peptidase (2):
Psat1g213720, Psat7g101520

Identifier: 30.1.1
Parent bin: Clade-specific metabolism > Brassicaceae
Child terms with annotated genes: Clade-specific metabolism > Brassicaceae > glucosinolate biosynthesis > secondary modifications (1); Clade-specific metabolism > Brassicaceae > glucosinolate biosynthesis > methylthioalkylmalate isomerase heterodimer (2); Clade-specific metabolism > Brassicaceae > glucosinolate biosynthesis > methylthioalkylmalate dehydrogenase (IPMDH) (1); Clade-specific metabolism > Brassicaceae > glucosinolate biosynthesis > benzenic and indolic core structure (3); Clade-specific metabolism > Brassicaceae > glucosinolate biosynthesis > gamma-glutamyl peptidase (2)
